Cornified envelope formation - Schizophyllum commune
KEGG pathway scm04382
Organism: Schizophyllum commune (Eukaryotes > Fungi > Basidiomycetes > Agaricomycetes)
The steps and any description are KEGG's general ones. This genome's genes are matched to them by orthology.
Class: Organismal Systems > Development and regeneration

Genes:
SCHCODRAFT_01165990 (SCHCO_01165990): PLP-dependent transferase [K00654; EC 2.3.1.50]
SCHCODRAFT_02579143 (SCHCO_02579143): PLP-dependent transferase [K00654; EC 2.3.1.50]
SCHCODRAFT_02610398 (SCHCO_02610398): PLP-dependent transferase [K00654; EC 2.3.1.50]
SCHCODRAFT_02255031 (SCHCO_02255031): uncharacterized protein [K04708; EC 1.1.1.102]
SCHCODRAFT_02684563 (SCHCO_02684563): uncharacterized protein [K00720; EC 2.4.1.80]
SCHCODRAFT_01159789 (SCHCO_01159789): alpha/beta-hydrolase [K08726; EC 3.3.2.10, 3.1.3.76]
SCHCODRAFT_02625205 (SCHCO_02625205): alpha/beta-hydrolase [K08726; EC 3.3.2.10, 3.1.3.76]
SCHCODRAFT_02645722 (SCHCO_02645722): alpha/beta-hydrolase [K08726; EC 3.3.2.10, 3.1.3.76]
SCHCODRAFT_02666784 (SCHCO_02666784): alpha/beta-hydrolase [K08726; EC 3.3.2.10, 3.1.3.76]
SCHCODRAFT_02543025 (SCHCO_02543025): protein phosphatase 2A [K04382; EC 3.1.3.16]
SCHCODRAFT_02611649 (SCHCO_02611649): ARM repeat-containing protein [K03456]
SCHCODRAFT_02494378 (SCHCO_02494378): protein phosphatase 2A regulatory subunit PR55 [K04354]
SCHCODRAFT_02605926 (SCHCO_02605926): protein phosphatase 2A regulatory B subunit [K11584]
SCHCODRAFT_02632766 (SCHCO_02632766): peptidase C1B, bleomycin hydrolase [K01372; EC 3.4.22.40]
